# Taurine and hypotaurine metabolism - Burkholderia semiarida
KEGG pathway bser00430
Organism: Burkholderia semiarida (Prokaryotes > Bacteria > Betaproteobacteria > Burkholderia)
Projected from a reference pathway through KEGG orthologs, so not all of it need apply to this organism.
Only part of this genome's gene assignments is listed here.
Class: Metabolism > Metabolism of other amino acids

Reactions:
- Acetyl-CoA <=> Acetyl phosphate. Acetyl-CoA + Orthophosphate <=> CoA + Acetyl phosphate (R00230, EC 2.3.1.8). Catalysed by phosphate acetyltransferase: R0290_17045.
- Taurine => 5-L-Glutamyl-taurine. (5-L-Glutamyl)-peptide + Taurine <=> Peptide + 5-L-Glutamyl-taurine (R01687, EC 2.3.2.2). Catalysed by gamma-glutamyltranspeptidase / glutathione hydrolase: R0290_13850, ggt (R0290_14890), ggt (R0290_25835), ggt (R0290_28535), R0290_30045.
- L-Alanine <=> Pyruvate. L-Alanine + NAD+ + H2O <=> Pyruvate + Ammonia + NADH + H+ (R00396, EC 1.4.1.1). Catalysed by alanine dehydrogenase: ald (R0290_25995).

Modules complete in this genome:
- Phosphate acetyltransferase-acetate kinase pathway, acetyl-CoA => acetate (M00579)
